UDP-N-acetyl-alpha-D-glucosamine biosynthesis in Nonomuraea muscovyensis

Class: Nucleotide-sugar biosynthesis. Proteins placed by automatic annotation (unreviewed entries).

Sub-pathway: UDP-N-acetyl-alpha-D-glucosamine from N-acetyl-alpha-D-glucosamine 1-phosphate
Step 1 of 1: UDP-N-acetylglucosamine diphosphorylase (EC 2.7.7.23); glucosamine-1-phosphate N-acetyltransferase (EC 2.3.1.157). Genes: glmU (FHU36_001591, A0A7X0BYH1)
  N-acetyl-alpha-D-glucosamine 1-phosphate + UTP + H(+) = UDP-N-acetyl-alpha-D-glucosamine + diphosphate [RHEA:13509]
  alpha-D-glucosamine 1-phosphate + acetyl-CoA = N-acetyl-alpha-D-glucosamine 1-phosphate + CoA + H(+) [RHEA:13725]
